# Lipid metabolism > lipid A biosynthesis > UDP-3-O-(3-hydroxymyristoyl)glucosamine N-acyltransferase (LpxD)

Organism: Capsicum annuum
Source: MapMan bin assignment (PLAZA 5.0)

Genes assigned to this bin (1):
- CAN.G404.73

Identifier: 5.6.3
Parent bin: Lipid metabolism > lipid A biosynthesis
